Organism: Trichophyton verrucosum HKI 0517. Proteins placed by automatic annotation (unreviewed entries).

Sub-pathway: 4-aminobenzoate from chorismate
Step 1 of 2: aminodeoxychorismate synthase (EC 2.6.1.85). Genes: TRV_04484 (D4DBI4)
  chorismate + L-glutamine = 4-amino-4-deoxychorismate + L-glutamate [RHEA:11672]

Sub-pathway: 7,8-dihydrofolate from 2-amino-4-hydroxy-6-hydroxymethyl-7,8-dihydropteridine diphosphate and 4-aminobenzoate
Step 1 of 2: dihydropteroate synthase (EC 2.5.1.15); 2-amino-4-hydroxy-6-hydroxymethyldihydropteridine diphosphokinase (EC 2.7.6.3); dihydroneopterin aldolase (EC 4.1.2.25). Genes: TRV_03584 (D4D8Z6)
  (7,8-dihydropterin-6-yl)methyl diphosphate + 4-aminobenzoate = 7,8-dihydropteroate + diphosphate [RHEA:19949]
  6-hydroxymethyl-7,8-dihydropterin + ATP = (7,8-dihydropterin-6-yl)methyl diphosphate + AMP + H(+) [RHEA:11412]
  7,8-dihydroneopterin = 6-hydroxymethyl-7,8-dihydropterin + glycolaldehyde [RHEA:10540]

Not placed at a step:
Other members. Genes: TRV_07071 (D4DIR1)

Pathway: tetrahydrofolate biosynthesis (cofactor biosynthesis) in Trichophyton verrucosum HKI 0517.
